One subsystem of EMBL GEMs Desulfovibrio gracilis DSM 16080, a genome-scale metabolic model of Desulfovibrio gracilis DSM 16080: 80 reactions and 52 genes.
The model file names no subsystems; reactions are grouped by the subsystem or pathway that their identifiers have in BiGG, VMH, KEGG or MetaCyc, so a group may be only a fragment of its pathway.

reaction | equation | compartment | EC | gene rule | PMID
Adenylate kinase | AMP + ATP ⇌ 2 ADP | cytosol | 2.7.4.3 | WP_078716739.1 | -
Adentylate kinase (GTP) | AMP + GTP ⇌ ADP + GDP | cytosol | 2.7.4.4 | WP_078716739.1 | -
Adenylate cyclase | ATP → CAMP + Diphosphate | cytosol | 4.6.1.1 | WP_078717012.1 or WP_078717902.1 or WP_078718174.1 | -
3',5'-cyclic-nucleotide phosphodiesterase | CAMP + H2O → AMP + H+ | cytosol | 3.1.4.53 | WP_078715947.1 | -
Adenine phosphoribosyltransferase | Adenine + 5-Phospho-alpha-D-ribose 1-diphosphate → AMP + Diphosphate | cytosol | 2.4.2.8 | WP_078716706.1 | -
Ap4A synthetase | 2 ATP + H+ → P1,P4-Bis(5'-adenosyl) tetraphosphate + Diphosphate | cytosol | 2.7.7 | WP_078716810.1 | -
Ap4A hydrolase | P1,P4-Bis(5'-adenosyl) tetraphosphate + H2O → 2 ADP + 2 H+ | cytosol | 3.6.1.41 | WP_078717882.1 | -
ATP amine hydrolysis (spontaneous) | ATP + H+ + H2O → ITP + Ammonium | cytosol | 3.5.4.18 | none (spontaneous) | -
Adentylate kinase (ITP) | AMP + ITP ⇌ ADP + IDP | cytosol | - | WP_078716739.1 | -
Nucleoside-triphosphatase (ITP) | H2O + ITP → H+ + IDP + Phosphate | cytosol | 3.6.1.5 | WP_078717403.1 | -
Nucleoside triphosphate pyrophosphorylase (itp) | H2O + ITP → H+ + IMP + Diphosphate | cytosol | 3.6.1.8 | WP_078716002.1 | -
5'-nucleotidase (IMP) | H2O + IMP → Inosine + Phosphate | cytosol | 3.1.3.5 | WP_078716952.1 | -
Purine-nucleoside phosphorylase (Inosine) | Inosine + Phosphate ⇌ Hypoxanthine + Alpha-D-Ribose 1-phosphate | cytosol | 2.4.2.15 | - | -
Hypoxanthine dehydrogenase | H2O + Hypoxanthine + NAD+ → H+ + NADH + Xanthine | cytosol | 1.17.1.4 | WP_078717374.1 | -
Xanthine dehydrogenase | H2O + NAD+ + Xanthine → H+ + NADH + Urate | cytosol | 1.17.1.4 | WP_078717374.1 | -
Xanthine phosphoribosyltransferase | 5-Phospho-alpha-D-ribose 1-diphosphate + Xanthine → Diphosphate + Xanthosine 5'-phosphate | cytosol | 2.4.2.8 | WP_078716495.1 | -
5'-nucleotidase (XMP) | H2O + Xanthosine 5'-phosphate → Phosphate + Xanthosine | cytosol | 3.1.3.5 | WP_078716952.1 | -
Hypoxanthine phosphoribosyltransferase (Hypoxanthine) | Hypoxanthine + 5-Phospho-alpha-D-ribose 1-diphosphate → IMP + Diphosphate | cytosol | 2.4.2.8 | WP_078716495.1 or WP_078717880.1 | -
Cytosine deaminase | Cytosine + H+ + H2O → Ammonium + Uracil | cytosol | 3.5.4.1 | WP_078716818.1 | -
Uracil phosphoribosyltransferase | 5-Phospho-alpha-D-ribose 1-diphosphate + Uracil → Diphosphate + UMP | cytosol | 2.4.2.9 | WP_078716236.1 or WP_078717207.1 | -
5'-nucleotidase (UMP) | H2O + UMP → Phosphate + Uridine | cytosol | 3.1.3.5 | WP_078716952.1 | -
UMP kinase | ATP + UMP ⇌ ADP + UDP | cytosol | 2.7.4.4 | WP_078715990.1 or WP_078716363.1 | -
Cytidylate kinase (CMP) | ATP + CMP ⇌ ADP + CDP | cytosol | 2.7.4.25 | WP_078715990.1 | -
Nucleoside-diphosphate kinase (ATP:CDP) | ATP + CDP ⇌ ADP + CTP | cytosol | 2.7.4.6 | WP_078716719.1 or WP_078716739.1 | -
Nucleoside-triphosphatase (CTP) | CTP + H2O → CDP + H+ + Phosphate | cytosol | 3.6.1.5 | WP_078717403.1 | -
Ribonucleoside-diphosphate reductase (CDP) | CDP + Reduced thioredoxin → DCDP + H2O + Oxidized thioredoxin | cytosol | 1.17.4.1 | WP_078716887.1 or WP_078718435.1 | -
Cytidylate kinase (dCMP) | ATP + DCMP ⇌ ADP + DCDP | cytosol | 2.7.4.25 | WP_078715990.1 | -
Nucleoside-diphosphate kinase (ATP:dCDP) | ATP + DCDP ⇌ ADP + DCTP | cytosol | 2.7.4.6 | WP_078716719.1 or WP_078716739.1 | -
Nucleoside triphosphate pyrophosphorylase (dctp) | DCTP + H2O → DCMP + H+ + Diphosphate | cytosol | 3.6.1.65 | WP_078716449.1 or WP_078716524.1 | -
5'-nucleotidase (dCMP) | DCMP + H2O → Deoxycytidine + Phosphate | cytosol | 3.1.3.89 | WP_078716952.1 | -
Deoxycytidine deaminase | Deoxycytidine + H+ + H2O → Deoxyuridine + Ammonium | cytosol | 3.5.4.5 | - | -
Deoxyuridine kinase (ATP:Deoxyuridine) | ATP + Deoxyuridine → ADP + DUMP + H+ | cytosol | 2.7.1.21 | WP_078718011.1 | -
5'-nucleotidase (dUMP) | DUMP + H2O → Deoxyuridine + Phosphate | cytosol | 3.1.3.89 | WP_078716952.1 | -
Thymidylate synthase | DUMP + 5,10-Methylenetetrahydrofolate → 7,8-Dihydrofolate + DTMP | cytosol | 2.1.1.45 | WP_078716355.1 or WP_078717405.1 | -
DTMP kinase | ATP + DTMP ⇌ ADP + DTDP | cytosol | 2.7.4.9 | WP_078716951.1 | -
Nucleoside-diphosphate kinase (ATP:dTDP) | ATP + DTDP ⇌ ADP + DTTP | cytosol | 2.7.4.6 | WP_078716719.1 or WP_078716739.1 | -
Nucleoside triphosphate pyrophosphorylase (dttp) | DTTP + H2O → DTMP + H+ + Diphosphate | cytosol | 3.6.1.19 | WP_078716524.1 | -
5'-nucleotidase (dTMP) | DTMP + H2O → Phosphate + Thymidine | cytosol | 3.1.3.89 | WP_078716952.1 | -
Thymidine kinase (ATP:thymidine) | ATP + Thymidine → ADP + DTMP + H+ | cytosol | 2.7.1.21 | WP_078718011.1 | -
Nucleoside triphosphate pyrophosphorylase (ctp) | CTP + H2O → CMP + H+ + Diphosphate | cytosol | 3.6.1.8 | WP_078716449.1 or WP_078716524.1 | -
Ribonucleoside triphosphate reductase  CTP | CTP + Reduced thioredoxin → DCTP + H2O + Oxidized thioredoxin | cytosol | 1.17.4.2 | WP_078716051.1 | -
Diguanylate cyclase | 2 GTP → 2 Diphosphate + Cyclic diguanosine monophosphate | cytosol | - | WP_078715767.1 or WP_078716011.1 or WP_078716039.1 or WP_078716158.1 or WP_078716159.1 or WP_078716496.1 or WP_078716699.1 or WP_078716721.1 or WP_078716997.1 or WP_078717003.1 or WP_078717128.1 or WP_078717737.1 or WP_078718217.1 or WP_078718252.1 or WP_078718403.1 | -
GTP amine hydrolysis (spontaneous) | GTP + H+ + H2O → Ammonium + XTP | cytosol | - | none (spontaneous) | -
Nucleoside triphosphate pyrophosphorylase (xtp) | H2O + XTP → H+ + Diphosphate + Xanthosine 5'-phosphate | cytosol | 3.6.1.66 | WP_078716002.1 | -
Guanylate cyclase | GTP → 3',5'-Cyclic GMP + Diphosphate | cytosol | 4.6.1.2 | WP_078717012.1 or WP_078717902.1 | -
3',5'-cyclic-nucleotide phosphodiesterase | 3',5'-Cyclic GMP + H2O → GMP + H+ | cytosol | 3.1.4.35 | WP_078715947.1 | -
Guanylate kinase (GMP:ATP) | ATP + GMP ⇌ ADP + GDP | cytosol | 2.7.4.8 | WP_078716255.1 | -
5'-nucleotidase (GMP) | GMP + H2O → Guanosine + Phosphate | cytosol | 3.1.3.5 | WP_078716952.1 | -
Guanosine kinase | ATP + Guanosine → ADP + GMP + H+ | cytosol | 2.7.1.73 | - | -
Guanine deaminase | Guanine + H+ + H2O → Ammonium + Xanthine | cytosol | 3.5.4.3 | WP_078718012.1 | -
Guanine phosphoribosyltransferase | Guanine + 5-Phospho-alpha-D-ribose 1-diphosphate → GMP + Diphosphate | cytosol | 2.4.2.8 | WP_078716495.1 or WP_078716706.1 or WP_078717880.1 | -
Linear diguanylate phosphodiesterase | H2O + 5-Phosphoguanylyl(3->5)guanosine → 2 GMP + H+ | cytosol | - | - | -
Nucleoside-diphosphate kinase (ATP:GDP) | ATP + GDP ⇌ ADP + GTP | cytosol | 2.7.4.6 | WP_078716719.1 or WP_078716739.1 | -
Nucleoside-diphosphate kinase (ATP:UDP) | ATP + UDP ⇌ ADP + UTP | cytosol | 2.7.4.6 | WP_078716719.1 or WP_078716739.1 | -
Nucleoside triphosphate pyrophosphorylase (utp) | H2O + UTP → H+ + Diphosphate + UMP | cytosol | 3.6.1.8 | WP_078716524.1 | -
Ribonucleoside triphosphate reductase  UTP | Reduced thioredoxin + UTP → DUTP + H2O + Oxidized thioredoxin | cytosol | 1.17.4.2 | WP_078716051.1 | -
DUTP diphosphatase | DUTP + H2O → DUMP + H+ + Diphosphate | cytosol | 3.6.1.23 | WP_078716524.1 or WP_078716729.1 | -
Nucleoside-diphosphate kinase (ATP:dUDP) | ATP + DUDP ⇌ ADP + DUTP | cytosol | 2.7.4.6 | WP_078716719.1 or WP_078716739.1 | -
Nicotinate-nucleotide adenylyltransferase | ATP + H+ + Nicotinate D-ribonucleotide ⇌ Deamino-NAD+ + Diphosphate | cytosol | 2.7.7.18 | WP_078715631.1 | -
5'-nucleotidase (CMP) | CMP + H2O → Cytidine + Phosphate | cytosol | 3.1.3.91 | WP_078716952.1 | -
Cytidine kinase (GTP) | Cytidine + GTP → CMP + GDP + H+ | cytosol | 2.7.1.48 | - | -
5'-nucleotidase (AMP) | AMP + H2O → Adenosine + Phosphate | cytosol | 3.1.3.5 | WP_078716952.1 | -
Adenosine kinase | Adenosine + ATP → ADP + AMP + H+ | cytosol | 2.7.1.74 | WP_078716588.1 or WP_078716739.1 | -
Nucleoside-triphosphatase (GTP) | GTP + H2O → GDP + H+ + Phosphate | cytosol | 3.6.5.6 | WP_078717403.1 | -
Nucleoside triphosphate pyrophosphorylase (gtp) | GTP + H2O → GMP + H+ + Diphosphate | cytosol | 3.6.1.8 | WP_078716524.1 or WP_078716857.1 | -
Nucleoside triphosphate pyrophosphorylase (atp) | ATP + H2O → AMP + H+ + Diphosphate | cytosol | 3.6.1.8 | WP_078716524.1 | -
Ribonucleoside-diphosphate reductase (ADP) | ADP + Reduced thioredoxin → DADP + H2O + Oxidized thioredoxin | cytosol | 1.17.4.1 | WP_078716887.1 or WP_078718435.1 | -
Deoxyadenylate kinase | ATP + DAMP ⇌ ADP + DADP | cytosol | 2.7.4.3 | WP_078716739.1 or WP_078718058.1 | -
Nucleoside-diphosphate kinase (ATP:dADP) | ATP + DADP ⇌ ADP + DATP | cytosol | 2.7.4.6 | WP_078716719.1 or WP_078716739.1 | -
Nucleoside triphosphate pyrophosphorylase (datp) | DATP + H2O → DAMP + H+ + Diphosphate | cytosol | 3.6.1.19 | WP_078716524.1 | -
5'-nucleotidase (dAMP) | DAMP + H2O → Deoxyadenosine + Phosphate | cytosol | 3.1.3.89 | WP_078716952.1 | -
Ribonucleoside-diphosphate reductase (GDP) | GDP + Reduced thioredoxin → DGDP + H2O + Oxidized thioredoxin | cytosol | 1.17.4.1 | WP_078716887.1 or WP_078718435.1 | -
Deoxyguanylate kinase (dGMP:ATP) | ATP + DGMP ⇌ ADP + DGDP | cytosol | 2.7.4.8 | WP_078716255.1 | -
Nucleoside-diphosphate kinase (ATP:dGDP) | ATP + DGDP ⇌ ADP + DGTP | cytosol | 2.7.4.6 | WP_078716719.1 or WP_078716739.1 | -
Nucleoside triphosphate pyrophosphorylase (dgtp) | DGTP + H2O → DGMP + H+ + Diphosphate | cytosol | 3.6.1.19 | WP_078716524.1 or WP_078716857.1 | -
5'-nucleotidase (dGMP) | DGMP + H2O → Deoxyguanosine + Phosphate | cytosol | 3.1.3.89 | WP_078716952.1 | -
Nucleoside triphosphate tripolyhydrolase | DGTP + H2O → Deoxyguanosine + Inorganic triphosphate | cytosol | 3.1.5.1 | WP_078717796.1 | -
Ribonucleoside-diphosphate reductase (UDP) | Reduced thioredoxin + UDP → DUDP + H2O + Oxidized thioredoxin | cytosol | 1.17.4.1 | WP_078716887.1 or WP_078718435.1 | -
Ribonucleoside triphosphate reductase  ATP | ATP + Reduced thioredoxin → DATP + H2O + Oxidized thioredoxin | cytosol | 1.17.4.2 | WP_078716051.1 | -
Ribonucleoside triphosphate reductase  GTP | GTP + Reduced thioredoxin → DGTP + H2O + Oxidized thioredoxin | cytosol | 1.17.4.2 | WP_078716051.1 | -

Genes: WP_078716739.1, WP_078717012.1, WP_078717902.1, WP_078718174.1, WP_078716588.1, WP_078716706.1, WP_078717882.1, WP_078716810.1, WP_078716818.1, WP_078715990.1, WP_078718058.1, WP_078716255.1, WP_078715767.1, WP_078716011.1, WP_078716039.1, WP_078716158.1, WP_078716159.1, WP_078716496.1, WP_078716699.1, WP_078716721.1, WP_078716997.1, WP_078717003.1, WP_078717128.1, WP_078717737.1, WP_078718217.1, WP_078718252.1, WP_078718403.1, WP_078716951.1, WP_078718011.1, WP_078716524.1, WP_078716729.1, WP_078718012.1, WP_078716495.1, WP_078717880.1, WP_078717374.1, WP_078716719.1, WP_078715631.1, WP_078716952.1, WP_078717403.1, WP_078716857.1, WP_078716002.1, WP_078716449.1, WP_078717796.1, WP_078715947.1, WP_078716887.1, WP_078718435.1, WP_078716051.1, WP_078716355.1, WP_078717405.1, WP_078716363.1, WP_078716236.1, WP_078717207.1

Subsystem: Nucleotide Salvage Pathway